Organism: Homo sapiens
Evidence: text mining, prediction, high-throughput screens or automatic expansion of pathway diagrams; not curated as such by hand

Text-mined or predicted regulation:
- Transcription factors without a cited paper, each regulates transcription of [this gene product]: CTCF, FOXA1, GATA3, MITF, STAT1, TFAP2C [PAZAR, DoRothEA confidence D]; LEF1 [ReMap, DoRothEA confidence D]

Target: PDHA2
Identifier: P29803
Protein name: Pyruvate dehydrogenase E1 component subunit alpha, testis-specific form, mitochondrial